Organism: Clostridioides difficile 630. Proteins placed by automatic annotation (unreviewed entries).

Sub-pathway: L-homoserine from L-aspartate
Step 1 of 3: aspartate kinase (EC 2.7.2.4). Genes: lysC (CD630_20540, Q188C0), dapG (CD630_13220, Q18BI5)
  L-aspartate + ATP = 4-phospho-L-aspartate + ADP [RHEA:23776]
Step 2 of 3: aspartate-semialdehyde dehydrogenase (EC 1.2.1.11). Genes: asd (CD630_32240, Q17ZW9)
  L-aspartate 4-semialdehyde + phosphate + NADP(+) = 4-phospho-L-aspartate + NADPH + H(+) [RHEA:24284]
Step 3 of 3: homoserine dehydrogenase (EC 1.1.1.3). Genes: hom2 (CD630_15800, Q186D4), hom1 (CD630_11660, Q18B25)
  L-homoserine + NADP(+) = L-aspartate 4-semialdehyde + NADPH + H(+) [RHEA:15761]

Sub-pathway: L-methionine from L-homocysteine (MetH route)
Step 1 of 1: methionine synthase (EC 2.1.1.13). Genes: CD630_35960 (Q181J6)
  (6S)-5-methyl-5,6,7,8-tetrahydrofolate + L-homocysteine = (6S)-5,6,7,8-tetrahydrofolate + L-methionine [RHEA:11172]

Sub-pathway: O-acetyl-L-homoserine from L-homoserine
Step 1 of 1: homoserine O-acetyltransferase (EC 2.3.1.31). Genes: metA (CD630_18260, Q187D6)
  L-homoserine + acetyl-CoA = O-acetyl-L-homoserine + CoA [RHEA:13701]

Pathway: L-methionine biosynthesis via de novo pathway (amino-acid biosynthesis) in Clostridioides difficile 630.
